Pathway: Other types of O-glycan biosynthesis - Arthrobacter sulfonylureivorans
KEGG pathway asuf00514
Organism: Arthrobacter sulfonylureivorans (Prokaryotes > Bacteria > Actinomycetota > Arthrobacter)
Derived from the reference map by orthology, which does not show that the pathway is active here.
Class: Metabolism > Glycan biosynthesis and metabolism

O-linked glycosylation is the attachment of monosaccharides to the hydroxyl groups of amino acids, mostly serine and threonine, and is found in eukaryotes, archaea and bacteria. O-glycans exhibit diverse types of modifications where the innermost monosaccharide is N-acetylgalactosamine (map00512), mannose in mammals (map00515), and others (this map) including N-acetylglucosamine, fucose, glucose, galactose, mannose in yeast and arabinose in plants.

Reactions:
* Dolichyl phosphate D-mannose + [Protein]-L-serine <=> Dolichyl phosphate + G13027 (R07620, EC 2.4.1.109). Catalysed by dolichyl-phosphate-mannose-protein mannosyltransferase: MNQ99_13705.
